Complex: Predicted complex KEL1-KEL2-LTE1
Organism: Saccharomyces cerevisiae S288C
Complex Portal accession: CPX-27448

Components:
LTE1 (Guanine nucleotide exchange factor LTE1, UniProt P07866)
KEL1 (Kelch repeat-containing protein 1, UniProt P38853)
KEL2 (Kelch repeat-containing protein 2, UniProt P50090)

Evidence: machine learning method evidence used in automatic assertion (ECO:0008004)